# Fatty acid degradation - Pedobacter roseus
KEGG pathway proe00071
Organism: Pedobacter roseus (Prokaryotes > Bacteria > Bacteroidota > Pedobacter)
Derived from the reference map by orthology, which does not show that the pathway is active here.
Class: Metabolism > Lipid metabolism

Reactions
(S)-3-Hydroxyhexadecanoyl-CoA <=> 3-Oxopalmitoyl-CoA. (S)-3-Hydroxyhexadecanoyl-CoA + NAD+ <=> 3-Oxopalmitoyl-CoA + NADH + H+ (R04737, EC 1.1.1.35). Catalysed by 3-hydroxyacyl-CoA dehydrogenase: H9L23_18855.
3-Oxopalmitoyl-CoA <=> Tetradecanoyl-CoA + Acetyl-CoA. Tetradecanoyl-CoA + Acetyl-CoA <=> CoA + 3-Oxopalmitoyl-CoA (R03991, EC 2.3.1.16). Catalysed by acetyl-CoA acyltransferase: H9L23_18850.
(S)-3-Hydroxytetradecanoyl-CoA <=> 3-Oxotetradecanoyl-CoA. (S)-3-Hydroxytetradecanoyl-CoA + NAD+ <=> 3-Oxotetradecanoyl-CoA + NADH (R04739, EC 1.1.1.35). Catalysed by 3-hydroxyacyl-CoA dehydrogenase: H9L23_18855.
3-Oxotetradecanoyl-CoA <=> Lauroyl-CoA + Acetyl-CoA. Lauroyl-CoA + Acetyl-CoA <=> CoA + 3-Oxotetradecanoyl-CoA (R03858, EC 2.3.1.16). Catalysed by acetyl-CoA acyltransferase: H9L23_18850.
(S)-3-Hydroxydodecanoyl-CoA <=> 3-Oxododecanoyl-CoA. (S)-3-Hydroxydodecanoyl-CoA + NAD+ <=> 3-Oxododecanoyl-CoA + NADH + H+ (R04741, EC 1.1.1.35). Catalysed by 3-hydroxyacyl-CoA dehydrogenase: H9L23_18855.
3-Oxododecanoyl-CoA <=> Decanoyl-CoA + Acetyl-CoA. Decanoyl-CoA + Acetyl-CoA <=> CoA + 3-Oxododecanoyl-CoA (R04742, EC 2.3.1.16). Catalysed by acetyl-CoA acyltransferase: H9L23_18850.
(S)-Hydroxydecanoyl-CoA <=> 3-Oxodecanoyl-CoA. (S)-Hydroxydecanoyl-CoA + NAD+ <=> 3-Oxodecanoyl-CoA + NADH + H+ (R04743, EC 1.1.1.35). Catalysed by 3-hydroxyacyl-CoA dehydrogenase: H9L23_18855.
3-Oxodecanoyl-CoA <=> Octanoyl-CoA + Acetyl-CoA. Octanoyl-CoA + Acetyl-CoA <=> CoA + 3-Oxodecanoyl-CoA (R03778, EC 2.3.1.16). Catalysed by acetyl-CoA acyltransferase: H9L23_18850.
(S)-3-Hydroxyoctanoyl-CoA <=> 3-Oxooctanoyl-CoA. (S)-3-Hydroxyoctanoyl-CoA + NAD+ <=> 3-Oxooctanoyl-CoA + NADH + H+ (R04745, EC 1.1.1.35). Catalysed by 3-hydroxyacyl-CoA dehydrogenase: H9L23_18855.
3-Oxooctanoyl-CoA <=> Hexanoyl-CoA + Acetyl-CoA. Hexanoyl-CoA + Acetyl-CoA <=> CoA + 3-Oxooctanoyl-CoA (R04747, EC 2.3.1.16). Catalysed by acetyl-CoA acyltransferase: H9L23_18850.
(S)-Hydroxyhexanoyl-CoA <=> 3-Oxohexanoyl-CoA. (S)-Hydroxyhexanoyl-CoA + NAD+ <=> 3-Oxohexanoyl-CoA + NADH + H+ (R04748, EC 1.1.1.35). Catalysed by 3-hydroxyacyl-CoA dehydrogenase: H9L23_18855.
3-Oxohexanoyl-CoA <=> Butanoyl-CoA + Acetyl-CoA. Acetyl-CoA + Butanoyl-CoA <=> CoA + 3-Oxohexanoyl-CoA (R01177, EC 2.3.1.16, 2.3.1.9). Catalysed by acetyl-CoA C-acetyltransferase: H9L23_07495; acetyl-CoA acyltransferase: H9L23_18850.
(S)-3-Hydroxybutanoyl-CoA <=> Acetoacetyl-CoA. (S)-3-Hydroxybutanoyl-CoA + NAD+ <=> Acetoacetyl-CoA + NADH + H+ (R01975, EC 1.1.1.35). Catalysed by 3-hydroxyacyl-CoA dehydrogenase: H9L23_18855.
Acetoacetyl-CoA <=> Acetyl-CoA. 2 Acetyl-CoA <=> CoA + Acetoacetyl-CoA (R00238, EC 2.3.1.16, 2.3.1.9). Catalysed by acetyl-CoA C-acetyltransferase: H9L23_07495; acetyl-CoA acyltransferase: H9L23_18850.
Hexadecanoic acid <=> Palmitoyl-CoA. ATP + Hexadecanoic acid + CoA <=> AMP + Palmitoyl-CoA + Diphosphate (R01280, EC 6.2.1.3). Catalysed by long-chain-fatty-acid---CoA ligase: H9L23_13055, H9L23_18890.
Glutaryl-CoA => Crotonoyl-CoA. Glutaryl-CoA + FAD <=> FADH2 + Crotonoyl-CoA + CO2 (R02487, EC 1.3.8.6). Catalysed by glutaryl-CoA dehydrogenase: H9L23_15570, H9L23_09060.
cis,cis-3,6-Dodecadienoyl-CoA <=> trans,cis-Lauro-2,6-dienoyl-CoA (R04756, EC 5.3.3.8). Catalysed by Delta3-Delta2-enoyl-CoA isomerase: H9L23_23595.
Primary alcohol <=> Aldehyde. Primary alcohol + NAD+ <=> Aldehyde + NADH + H+ (R00623, EC 1.1.1.1). Catalysed by S-(hydroxymethyl)glutathione dehydrogenase / alcohol dehydrogenase: H9L23_06830; alcohol dehydrogenase, propanol-preferring: adhP (H9L23_09330).
Aldehyde <=> Fatty acid. Aldehyde + NAD+ + H2O <=> Fatty acid + NADH + H+ (R00631, EC 1.2.1.3). Catalysed by aldehyde dehydrogenase (NAD+): H9L23_22335.

Modules complete in this genome
beta-Oxidation, acyl-CoA synthesis (M00086)
